superpathway of chorismate metabolism in Psychrobacter glaciei
Subsystem of Psychrobacter_glaciei_S2_bc02__testmultiplegenomes_RAST_fbamodel_SEED_model (TheMEMOLab/SalmonMicrobialGenomeAtlas_SMGA), a genome-scale metabolic model of Psychrobacter glaciei. It holds 4 reactions and 3 genes.
The model file names no subsystems; reactions are grouped by the subsystem or pathway that their identifiers have in BiGG, VMH, KEGG or MetaCyc, so a group may be only a fragment of its pathway.

reaction | equation | compartment | EC | gene rule | PMID
rxn08353_c0: 5 demethylubiquinone 8 methyltransferase | S-Adenosyl-L-methionine + 2-Octaprenyl-3-methyl-5-hydroxy-6-methoxy-1,4-benzoquinol ⇌ S-Adenosyl-homocysteine + H+ + Ubiquinol-8 | cytosol_0 | 2.1.1.64 | Psychrobacter_glaciei_S2_bc02__testmultiplegenomes.RAST.CDS.2167 | -
rxn09039_c0: 2-Octaprenyl-6-methoxy-benzoquinol methylase | S-Adenosyl-L-methionine + 2-Octaprenyl-6-methoxy-1,4-benzoquinol ⇌ S-Adenosyl-homocysteine + H+ + 2-Octaprenyl3-methyl-6-methoxy- 1,4-benzoquinol | cytosol_0 | 2.1.1.201 | Psychrobacter_glaciei_S2_bc02__testmultiplegenomes.RAST.CDS.2980 | -
rxn00299_c0: GTP 7,8-8,9-dihydrolase | H2O + GTP → Formate + H+ + 7,8-Dihydroneopterin 3'-triphosphate | cytosol_0 | 3.5.4.16 | Psychrobacter_glaciei_S2_bc02__testmultiplegenomes.RAST.CDS.621 | -
rxn08333_c0: 1,4-dihydroxy-2-naphthoate octaprenyltransferase | Farnesylfarnesylgeraniol + 1-4-Dihydroxy-2-naphthoate → CO2 + PPi + 2-Demethylmenaquinol 8 | cytosol_0 | 2.5.1.74 | unknown gene | -